Gut microbiome atlas model msp_0861: Valine, leucine and isoleucine degradation
Organism: unclassified Oscillibacter (metagenomic species pangenome msp_0861)
11 reactions.
The model file names no subsystems; reactions are grouped by the subsystem or pathway that their identifiers have in BiGG, VMH, KEGG or MetaCyc, so a group may be only a fragment of its pathway.

1. L-Leucine:2-oxoglutarate aminotransferase, EC 2.6.1.42, 2.6.1.6, 2.6.1.67
   2-Oxoglutarate + L-Leucine <=> L-Glutamate + 4MOP  (cytosol)

2. L-Valine:2-oxoglutarate aminotransferase, EC 2.6.1.42, 2.6.1.6
   2-Oxoglutarate + L-Valine <=> L-Glutamate + 3-Methyl-2-oxobutanoate  (cytosol)

3. L-Isoleucine:2-oxoglutarate aminotransferase, EC 2.6.1.42
   2-Oxoglutarate + L-Isoleucine <=> L-Glutamate + 3MOP  (cytosol)

4. (S)-3-methyl-2-oxopentanoate:ferredoxin oxidoreductase(decarboxylating, EC 1.2.7.7
   CoA + 3MOP + 2 Oxidizedferredoxin <=> CO2 + H+ + 2-Methylbutyryl-CoA + 2 Reducedferredoxin  (cytosol)

5. 3-methyl-2-oxobutanoate:ferredoxin oxidoreductase(decarboxylating, EC 1.2.7.7
   CoA + 3-Methyl-2-oxobutanoate + 2 Oxidizedferredoxin <=> CO2 + H+ + Isobutyryl-CoA + 2 Reducedferredoxin  (cytosol)

6. 4-methyl-2-oxopentanoate:ferredoxin oxidoreductase (decarboxylating, EC 1.2.7.7
   CoA + 4MOP + 2 Oxidizedferredoxin <=> CO2 + H+ + Isovaleryl-CoA + 2 Reducedferredoxin  (cytosol)

7. (S)-Methylmalonate semialdehyde:NAD+ oxidoreductase, EC 1.2.1.3
   H2O + NAD + 3-Oxo-2-methylpropanoate => NADH + 2 H+ + Methylmalonate  (cytosol)

8. 3-Hydroxyisopentyl-CoA hydro-lyase, EC 4.2.1.17
   3-Hydroxyisovaleryl-CoA => H2O + Dimethylacryloyl-CoA  (cytosol)

9. 3-Methylbutanoyl-CoA:(acceptor) 2,3-oxidoreductase, EC 1.3.99.3, 1.3.99.10
   FADH2 + Dimethylacryloyl-CoA => FAD + Isovaleryl-CoA  (cytosol)

10. (2S,3S)-3-Hydroxy-2-methylbutanoyl-CoA hydro-liase, EC 4.2.1.17
   2-methyl-3-hydroxy-butyryl-CoA <=> H2O + Tiglyl-CoA  (cytosol)

11. (S)-3-Hydroxyisobutyryl-CoA hydro-lyase, EC 4.2.1.17
   H2O + Methacrylyl-CoA <=> (S)-3-Hydroxyisobutyryl-CoA  (cytosol)